N(7)-methylguanine-tRNA biosynthesis in Paraburkholderia susongensis

Class: tRNA modification. Proteins placed by automatic annotation (unreviewed entries).

Member: tRNA (guanine(46)-N(7))-methyltransferase (EC 2.1.1.33). Genes: trmB (SAMN06265784_1011012, A0A1X7ISU1)
  guanosine(46) in tRNA + S-adenosyl-L-methionine = N(7)-methylguanosine(46) in tRNA + S-adenosyl-L-homocysteine [RHEA:42708]
